Organism: Ceratophyllum demersum
Source: MapMan bin assignment (PLAZA 5.0)

Genes assigned to this bin (1):
- CDE06G1541

MapMan bin: Photosynthesis > photophosphorylation > photosystem II > photosynthetic acclimation > regulatory acetylation > lysine acetyltransferase (NSI)
Identifier: 1.1.1.5.2.1
Parent bin: Photosynthesis > photophosphorylation > photosystem II > photosynthetic acclimation > regulatory acetylation
